Thiamine biosynthesis in Oceanidesulfovibrio marinus CS1

Genome GCF_013085545.1 (Thermodesulfobacteriota); 6 of 11 orthologous groups present.

- ThiC, 4-amino-2-methyl-5-hydroxymethylpyrimidine (HMP) synthase ThiC (COG0422; EC 4.1.99.17): E8L03_RS16985 (WP_171267995.1, 425 aa)
- ThiD, Hydroxymethylpyrimidine/phosphomethylpyrimidine kinase (COG0351; EC 2.7.1.49;EC 2.7.4.7): E8L03_RS18000 (WP_171268530.1, 267 aa)
- ThiE, Thiamine monophosphate synthase (COG0352; EC 2.5.1.3): E8L03_RS06540 (WP_171266886.1, 223 aa)
- ThiH, 2-iminoacetate synthase ThiH (COG1060; EC 4.1.99.19): E8L03_RS14165 (WP_244963531.1, 382 aa), E8L03_RS14170 (WP_171267691.1, 374 aa), E8L03_RS18990 (WP_171268206.1, 473 aa)
- ThiL, Thiamine monophosphate kinase (COG0611; EC 2.7.4.16): E8L03_RS11335 (WP_171267412.1, 343 aa)
- ThiM, Hydroxyethylthiazole kinase (COG2145; EC 2.7.1.50): E8L03_RS06535 (WP_171266885.1, 268 aa)
Not found in this genome: ThiS (COG2104), ThiI (COG0301), ThiG (COG2022), ThiN (COG1564), ThiR (COG1992)
